One subsystem of AGORA2 Enterococcus gallinarum ERR2221362, a genome-scale metabolic model of Enterococcus gallinarum ERR2221362, version 2.01: 7 reactions and 18 genes.

1. b-galactosidase, EC 3.2.1.23
   H2O + Lactose => D-Galactose + D-glucose  (cytosol)
   Genes: ERR2221362.contigs.RAST.CDS.2397 or ERR2221362.contigs.RAST.CDS.1149 or ERR2221362.contigs.RAST.CDS.2396 or ERR2221362.contigs.RAST.CDS.3000 or ERR2221362.contigs.RAST.CDS.2458 or ERR2221362.contigs.RAST.CDS.1002 or ERR2221362.contigs.RAST.CDS.3076 or ERR2221362.contigs.RAST.CDS.2457 or ERR2221362.contigs.RAST.CDS.481 or ERR2221362.contigs.RAST.CDS.2538

2. Galactokinase, EC 2.7.1.6
   ATP + D-Galactose => ADP + D-galactopyranose 1-phosphate + H+  (cytosol)
   Genes: ERR2221362.contigs.RAST.CDS.2318

3. Galactose-1-Phosphate Uridylyltransferase, EC 2.7.7.10, 2.7.7.64
   D-galactopyranose 1-phosphate + H+ + UTP <=> Diphosphate + UDP-D-galactose(2-)  (cytosol)
   Genes: ERR2221362.contigs.RAST.CDS.2316

4. UDPglucose 4-Epimerase, EC 5.1.3.2
   UDPglucose <=> UDP-D-galactose(2-)  (cytosol)
   Genes: ERR2221362.contigs.RAST.CDS.1248 or ERR2221362.contigs.RAST.CDS.2317

5. UDPglucose-Hexose-1-Phosphate Uridylyltransferase, EC 2.7.7.12
   D-galactopyranose 1-phosphate + UDPglucose <=> D-Glucose 1-phosphate + UDP-D-galactose(2-)  (cytosol)

6. UTP-Glucose-1-Phosphate Uridylyltransferase, EC 2.7.7.9
   D-Glucose 1-phosphate + H+ + UTP <=> Diphosphate + UDPglucose  (cytosol)
   Genes: ERR2221362.contigs.RAST.CDS.2405

7. Tagatose-bisphosphate aldolase, EC 4.1.2.40
   D-Tagatose 1,6-biphosphate <=> Dihydroxyacetone phosphate + Glyceraldehyde 3-phosphate  (cytosol)
   Genes: ERR2221362.contigs.RAST.CDS.1092 or ERR2221362.contigs.RAST.CDS.482 or ERR2221362.contigs.RAST.CDS.361

Subsystem: Galactose metabolism